Mitophagy - animal - Pantholops hodgsonii (chiru)
KEGG pathway phd04137
Organism: Pantholops hodgsonii (chiru) (Eukaryotes > Eukaryota > Metazoa > Chordata)
Projected from a reference pathway through KEGG orthologs, so not all of it need apply to this organism.
Only part of this genome's gene assignments is listed here.
Class: Cellular Processes > Transport and catabolism

Genes
  MARCH5 (102329235): E3 ubiquitin-protein ligase MARCH5 [K10660; EC 2.3.2.27]
